One subsystem of 2003188.3 (emmamglass/ProbioticsAndWomensHealth), a genome-scale metabolic model of Parolsenella catena: 14 reactions and 22 genes.
The model file names no subsystems; reactions are grouped by the subsystem or pathway that their identifiers have in BiGG, VMH, KEGG or MetaCyc, so a group may be only a fragment of its pathway.
Identifiers like pcat:Pcatena_10990 are KEGG genes, often of other species, which seem to stand in for this genome's matching genes.

- 2 H2O + NADP + 1-Pyrroline-5-carboxylate <-> NADPH + L-Glutamate + H+ in the cytosol. (S)-1-Pyrroline-5-Carboxylate:Nadp+ Oxidoreductase (EC 1.5.1.12), no gene assigned.
- H2O + NADP + L-Glutamate <-> 2-Oxoglutarate + NADPH + NH3 + H+ in the cytosol. Glutamate Dehydrogenase 2 (EC 1.4.1.3, 1.4.1.4), encoded by pcat:Pcatena_10990 or clj:CLJU_c37240 or bbay:A4V04_07485 or pcat:Pcatena_02660 or pcat:Pcatena_10470 or pcat:Pcatena_10480 or poc:NCTC13071_01678.
- NADP + 2 L-Glutamate <-> NADPH + 2-Oxoglutarate + L-Glutamine + H+ in the cytosol. GOGAT (EC 1.4.1.13), encoded by clj:CLJU_c37240 or bbay:A4V04_07485 or pcat:Pcatena_02660 or pcat:Pcatena_10470 or pcat:Pcatena_10480 or poc:NCTC13071_01678.
- 2-Oxoglutarate + L-Alanine <-> Pyruvate + L-Glutamate in the cytosol. ALT (EC 2.6.1.2), encoded by pcat:Pcatena_13930.
- L-Glutamine + D-fructose-6-phosphate <-> L-Glutamate + D-Glucosamine phosphate in the cytosol. Glucosamine--Fructose-6-Phosphate Aminotransferase (Isomerizing) (EC 2.6.1.16), encoded by pcat:Pcatena_14930.
- ATP + NH3 + L-Glutamate -> ADP + Phosphate + L-Glutamine + H+ in the cytosol. Glutamate-Ammonia Ligase (EC 6.3.1.2), encoded by pcat:Pcatena_05730 or pcat:Pcatena_03500.
- H2O + L-Glutamine -> NH3 + L-Glutamate in the cytosol. GLUN (EC 3.5.1.2, 3.5.1.38, 6.3.5.4), encoded by haxi:HAALTHF_04080n or hwc:Hqrw_3371 or pcat:Pcatena_05620 or pcat:Pcatena_05610.
- 2-Oxoglutarate + L-Aspartate <-> L-Glutamate + Oxaloacetate in the cytosol. 2-oxoglutarate-glutamate aminotransferase (EC 2.6.1.1), encoded by pcat:Pcatena_15420.
- H2O + ATP + L-Aspartate + L-Glutamine -> PPi + AMP + L-Glutamate + 2 H+ + L-Asparagine in the cytosol. Asparagine Synthase (Glutamine-Hydrolysing) (EC 6.3.5.4), no gene assigned.
- L-Asparagine + H2O -> NH3 + L-Aspartate in the cytosol. ASNN (EC 3.5.1.1, 3.5.1.38), encoded by oan:Oant_0630 or pcat:Pcatena_13810.
- H2O + O2 + L-Aspartate -> NH3 + H2O2 + Oxaloacetate in the cytosol. L-ASPARTATE-OXIDASE-RXN (EC 1.4.3.16, 1.4.3.2), encoded by pcat:Pcatena_03090.
- L-Aspartate <-> NH3 + Fumarate in the cytosol. L-Aspartate ammonia-lyase (EC 3.5.1.38, 4.3.1.1), encoded by slr:L21SP2_1966.
- L-Argininosuccinate <-> L-Arginine + Fumarate in the cytosol. 2-(Nomega-L-arginino)succinate arginine-lyase (fumarate-forming) (EC 4.3.2.1), encoded by pcat:Pcatena_03250.
- ATP + L-Aspartate + Citrulline -> PPi + AMP + 2 H+ + L-Argininosuccinate in the cytosol. ARGSS (EC 6.3.4.5), encoded by pcat:Pcatena_11960.

Genes: haxi:HAALTHF_04080n, hwc:Hqrw_3371, pcat:Pcatena_05620, pcat:Pcatena_05610, pcat:Pcatena_10990, clj:CLJU_c37240, bbay:A4V04_07485, pcat:Pcatena_02660, pcat:Pcatena_10470, pcat:Pcatena_10480, poc:NCTC13071_01678, pcat:Pcatena_14930, pcat:Pcatena_05730, pcat:Pcatena_03500, pcat:Pcatena_13930, pcat:Pcatena_15420, pcat:Pcatena_03250, pcat:Pcatena_03090, slr:L21SP2_1966, pcat:Pcatena_11960, oan:Oant_0630, pcat:Pcatena_13810

Subsystem: Alanine, aspartate and glutamate metabolism